Galactose metabolism - Limihaloglobus sulfuriphilus
KEGG pathway pbas00052
Organism: Limihaloglobus sulfuriphilus (Prokaryotes > Bacteria > Planctomycetota > Limihaloglobus)
Derived from the reference map by orthology, which does not show that the pathway is active here.
Only part of this genome's gene assignments is listed here.
Class: Metabolism > Carbohydrate metabolism

## Galactose degradation, Leloir pathway, galactose => alpha-D-glucose-1P (module M00632, partly present)
Step 1: D-Galactose <=> alpha-D-Galactose (R10619, EC 5.1.3.3). Catalysed by aldose 1-epimerase: mro (SMSP2_01004).
Step 2: alpha-D-Galactose => alpha-D-Galactose 1-phosphate. ATP + alpha-D-Galactose <=> ADP + alpha-D-Galactose 1-phosphate (R01092, EC 2.7.1.6). Catalysed by galactokinase: galK_1 (SMSP2_01028), galK_2 (SMSP2_02292).
Step 3: alpha-D-Galactose 1-phosphate + UDP-glucose <=> UDP-alpha-D-galactose + D-Glucose 1-phosphate. Reaction R00955.
Step 4: UDP-alpha-D-galactose <=> UDP-glucose. UDP-glucose <=> UDP-alpha-D-galactose (R00291, EC 5.1.3.2). Catalysed by UDP-glucose 4-epimerase: galE (SMSP2_00339), SMSP2_01188, strE (SMSP2_01246).

## Further reactions
D-Tagatose 6-phosphate <=> D-Tagatose 1,6-bisphosphate. D-Tagatose 6-phosphate + ATP <=> D-Tagatose 1,6-bisphosphate + ADP (R03236, EC 2.7.1.11). Catalysed by 6-phosphofructokinase 1: pfp_1 (SMSP2_00302); ATP-dependent phosphofructokinase / diphosphate-dependent phosphofructokinase: pfp_2 (SMSP2_00337), pfp_3 (SMSP2_01429).
D-Tagatose 6-phosphate <=> D-Tagatose 1,6-bisphosphate. CTP + D-Tagatose 6-phosphate <=> CDP + D-Tagatose 1,6-bisphosphate (R03237, EC 2.7.1.11). Catalysed by 6-phosphofructokinase 1: pfp_1.
D-Tagatose 6-phosphate <=> D-Tagatose 1,6-bisphosphate. UTP + D-Tagatose 6-phosphate <=> UDP + D-Tagatose 1,6-bisphosphate (R03238, EC 2.7.1.11). Catalysed by 6-phosphofructokinase 1: pfp_1.
D-Tagatose 6-phosphate <=> D-Tagatose 1,6-bisphosphate. ITP + D-Tagatose 6-phosphate <=> IDP + D-Tagatose 1,6-bisphosphate (R03239, EC 2.7.1.11). Catalysed by 6-phosphofructokinase 1: pfp_1.
Lactose => alpha-D-Glucose + D-Galactose. Lactose + H2O <=> alpha-D-Glucose + D-Galactose (R01678, EC 3.2.1.23). Catalysed by beta-galactosidase: lacZ_2 (SMSP2_00135).
alpha-D-Glucose <=> alpha-D-Glucose 6-phosphate. ATP + alpha-D-Glucose <=> ADP + alpha-D-Glucose 6-phosphate (R01786, EC 2.7.1.2). Catalysed by glucokinase: glk (SMSP2_02807); glucokinase: glcK (SMSP2_00336).
Galactan => D-Galactose. Galactan + H2O <=> D-Galactose + Galactan (R01105, EC 3.2.1.23). Catalysed by beta-galactosidase: lacZ_2; beta-galactosidase: bgaB (SMSP2_01370).
alpha-D-Galactosyl-(1->3)-1D-myo-inositol <=> D-Galactose + myo-Inositol. alpha-D-Galactosyl-(1->3)-1D-myo-inositol + H2O <=> myo-Inositol + D-Galactose (R01194, EC 3.2.1.22). Catalysed by alpha-galactosidase: melA (SMSP2_02040).
Raffinose => Sucrose. Raffinose + H2O <=> D-Galactose + Sucrose (R01103, EC 3.2.1.22). Catalysed by alpha-galactosidase: melA.
Sucrose => D-Glucose + D-Fructose. Sucrose + H2O <=> D-Fructose + D-Glucose (R00801, EC 3.2.1.20). Catalysed by alpha-glucosidase: yicI_1 (SMSP2_01679), SMSP2_02868.
Melibiose => D-Galactose + D-Glucose. Melibiose + H2O <=> D-Galactose + D-Glucose (R01101, EC 3.2.1.22). Catalysed by alpha-galactosidase: melA.
Stachyose => D-Galactose + Raffinose. Stachyose + H2O <=> Raffinose + D-Galactose (R03634, EC 3.2.1.22). Catalysed by alpha-galactosidase: melA.
D-Gal alpha 1->6D-Gal alpha 1->6D-Glucose => Melibiose + D-Galactose. D-Gal alpha 1->6D-Gal alpha 1->6D-Glucose + H2O <=> D-Galactose + Melibiose (R05549, EC 3.2.1.22). Catalysed by alpha-galactosidase: melA.
3-beta-D-Galactosyl-sn-glycerol <=> Glycerol + D-Galactose. 3-beta-D-Galactosyl-sn-glycerol + H2O <=> D-Galactose + Glycerol (R01104, EC 3.2.1.22). Catalysed by alpha-galactosidase: melA.
Epimelibiose <=> D-Mannose + D-Galactose. Epimelibiose + H2O <=> D-Mannose + D-Galactose (R01329, EC 3.2.1.22). Catalysed by alpha-galactosidase: melA.
Melibiitol <=> D-Sorbitol + D-Galactose. Melibiitol + H2O <=> D-Sorbitol + D-Galactose (R02926, EC 3.2.1.22). Catalysed by alpha-galactosidase: melA.
